L-histidine degradation into L-glutamate in Streptomyces aidingensis

Class: Amino-acid degradation. Proteins placed by automatic annotation (unreviewed entries).

Sub-pathway: N-formimidoyl-L-glutamate from L-histidine
Step 1 of 3: histidine ammonia-lyase (EC 4.3.1.3). Genes: SAMN05421773_101349 (A0A1I1ELW8)
  L-histidine = trans-urocanate + NH4(+) [RHEA:21232]
Step 2 of 3: urocanate hydratase (EC 4.2.1.49). Genes: hutU (SAMN05421773_10267, A0A1I1GMN4)
  4-imidazolone-5-propanoate = trans-urocanate + H2O [RHEA:13101]
Step 3 of 3: imidazolonepropionase (EC 3.5.2.7). Genes: hutI (SAMN05421773_10264, A0A1I1GN48)
  4-imidazolone-5-propanoate + H2O = N-formimidoyl-L-glutamate [RHEA:23660]
